MapMan bin: Vesicle trafficking > exocytic trafficking > Exocyst complex > component EXO70
Species: Oropetium thomaeum
Database: MapMan bin assignment (PLAZA 5.0)
Identifier: 22.5.1.1
Parent bin: Vesicle trafficking > exocytic trafficking > Exocyst complex

Genes assigned to this bin (25):
Ot_Chr5_g03308, Ot_Chr3_g12609, Ot_Chr3_gn34315, Ot_Chr9_g14767, Ot_Chr10_g26562, Ot_Un103_g05787, Ot_Chr3_g09017, Ot_Chr2_g10873, Ot_Chr2_g16262, Ot_Chr1_gn30489, Ot_Chr2_gn33505, Ot_Chr3_g13124, Ot_Chr2_g16002, Ot_Chr9_g02148, Ot_Chr2_gn32845, Ot_Chr2_gn33425, Ot_Chr3_gn34314, Ot_Chr9_g14692, Ot_Chr2_g10903, Ot_Chr1_g14354, Ot_Chr2_g05783, Ot_Chr1_g26701, Ot_Chr5_gn36175, Ot_Chr6_g08821, Ot_Chr1_g11249
